One subsystem of EMBL GEMs Pseudorhodoplanes sinuspersici RIPI110, a genome-scale metabolic model of Pseudorhodoplanes sinuspersici RIPI110: 146 reactions and 113 genes (part 1 of 2).
The model file names no subsystems; reactions are grouped by the subsystem or pathway that their identifiers have in BiGG, VMH, KEGG or MetaCyc, so a group may be only a fragment of its pathway.

1. 1,2 diacylglycerol transport via flipping (periplasm to cytoplasm, n-C12:0)
   1,2-Diacyl-sn-glycerol (didodecanoyl, n-C12:0) [periplasm] -> 1,2-Diacyl-sn-glycerol (didodecanoyl, n-C12:0) [cytosol]

2. 1,2 diacylglycerol transport via flipping (periplasm to cytoplasm, n-C14:0)
   1,2-Diacyl-sn-glycerol (ditetradecanoyl, n-C14:0) [periplasm] -> 1,2-Diacyl-sn-glycerol (ditetradecanoyl, n-C14:0) [cytosol]

3. 1,2 diacylglycerol transport via flipping (periplasm to cytoplasm, n-C14:1)
   1,2-Diacyl-sn-glycerol (ditetradec-7-enoyl, n-C14:1) [periplasm] -> 1,2-Diacyl-sn-glycerol (ditetradec-7-enoyl, n-C14:1) [cytosol]

4. 1,2 diacylglycerol transport via flipping (periplasm to cytoplasm, n-C16:0)
   1,2-Diacyl-sn-glycerol (dihexadecanoyl, n-C16:0) [periplasm] -> 1,2-Diacyl-sn-glycerol (dihexadecanoyl, n-C16:0) [cytosol]

5. 1,2 diacylglycerol transport via flipping (periplasm to cytoplasm, n-C16:1)
   1,2-Diacyl-sn-glycerol (dihexadec-9-enoyl, n-C16:1) [periplasm] -> 1,2-Diacyl-sn-glycerol (dihexadec-9-enoyl, n-C16:1) [cytosol]

6. 1,2 diacylglycerol transport via flipping (periplasm to cytoplasm, n-C18:0)
   1,2-Diacyl-sn-glycerol (dioctadecanoyl, n-C18:0) [periplasm] -> 1,2-Diacyl-sn-glycerol (dioctadecanoyl, n-C18:0) [cytosol]

7. 1,2 diacylglycerol transport via flipping (periplasm to cytoplasm, n-C18:1)
   1,2-Diacyl-sn-glycerol (dioctadec-11-enoyl, n-C18:1) [periplasm] -> 1,2-Diacyl-sn-glycerol (dioctadec-11-enoyl, n-C18:1) [cytosol]

8. 2-Acyl-sn-glycero-3-phosphoethanolamine (n-C12:0) transporter via facilitated diffusion (periplasm)
   2-Acyl-sn-glycero-3-phosphoethanolamine (n-C12:0) [periplasm] -> 2-Acyl-sn-glycero-3-phosphoethanolamine (n-C12:0) [cytosol]

9. 2-Acyl-sn-glycero-3-phosphoethanolamine (n-C14:0) transporter via facilitated diffusion (periplasm)
   2-Acyl-sn-glycero-3-phosphoethanolamine (n-C14:0) [periplasm] -> 2-Acyl-sn-glycero-3-phosphoethanolamine (n-C14:0) [cytosol]

10. 2-Acyl-sn-glycero-3-phosphoethanolamine (n-C14:1) transporter via facilitated diffusion (periplasm)
   2-Acyl-sn-glycero-3-phosphoethanolamine (n-C14:1) [periplasm] -> 2-Acyl-sn-glycero-3-phosphoethanolamine (n-C14:1) [cytosol]

11. 2-Acyl-sn-glycero-3-phosphoethanolamine (n-C16:0) transporter via facilitated diffusion (periplasm)
   2-Acyl-sn-glycero-3-phosphoethanolamine (n-C16:0) [periplasm] -> 2-Acyl-sn-glycero-3-phosphoethanolamine (n-C16:0) [cytosol]

12. 2-Acyl-sn-glycero-3-phosphoethanolamine (n-C16:1) transporter via facilitated diffusion (periplasm)
   2-Acyl-sn-glycero-3-phosphoethanolamine (n-C16:1) [periplasm] -> 2-Acyl-sn-glycero-3-phosphoethanolamine (n-C16:1) [cytosol]

13. 2-Acyl-sn-glycero-3-phosphoethanolamine (n-C18:0) transporter via facilitated diffusion (periplasm)
   2-Acyl-sn-glycero-3-phosphoethanolamine (n-C18:0) [periplasm] -> 2-Acyl-sn-glycero-3-phosphoethanolamine (n-C18:0) [cytosol]

14. 2-Acyl-sn-glycero-3-phosphoethanolamine (n-C18:1) transporter via facilitated diffusion (periplasm)
   2-Acyl-sn-glycero-3-phosphoethanolamine (n-C18:1) [periplasm] -> 2-Acyl-sn-glycero-3-phosphoethanolamine (n-C18:1) [cytosol]

15. 2-Acyl-sn-glycero-3-phosphoglycerol (n-C12:0) transporter via facilitated diffusion (periplasm)
   2-Acyl-sn-glycero-3-phosphoglycerol (n-C12:0) [periplasm] -> 2-Acyl-sn-glycero-3-phosphoglycerol (n-C12:0) [cytosol]

16. 2-Acyl-sn-glycero-3-phosphoglycerol (n-C14:0) transporter via facilitated diffusion (periplasm)
   2-Acyl-sn-glycero-3-phosphoglycerol (n-C14:0) [periplasm] -> 2-Acyl-sn-glycero-3-phosphoglycerol (n-C14:0) [cytosol]

17. 2-Acyl-sn-glycero-3-phosphoglycerol (n-C14:1) transporter via facilitated diffusion (periplasm)
   2-Acyl-sn-glycero-3-phosphoglycerol (n-C14:1) [periplasm] -> 2-Acyl-sn-glycero-3-phosphoglycerol (n-C14:1) [cytosol]

18. 2-Acyl-sn-glycero-3-phosphoglycerol (n-C16:0) transporter via facilitated diffusion (periplasm)
   2-Acyl-sn-glycero-3-phosphoglycerol (n-C16:0) [periplasm] -> 2-Acyl-sn-glycero-3-phosphoglycerol (n-C16:0) [cytosol]

19. 2-Acyl-sn-glycero-3-phosphoglycerol (n-C16:1) transporter via facilitated diffusion (periplasm)
   2-Acyl-sn-glycero-3-phosphoglycerol (n-C16:1) [periplasm] -> 2-Acyl-sn-glycero-3-phosphoglycerol (n-C16:1) [cytosol]

20. 2-Acyl-sn-glycero-3-phosphoglycerol (n-C18:0) transporter via facilitated diffusion (periplasm)
   2-Acyl-sn-glycero-3-phosphoglycerol (n-C18:0) [periplasm] -> 2-Acyl-sn-glycero-3-phosphoglycerol (n-C18:0) [cytosol]

21. 2-Acyl-sn-glycero-3-phosphoglycerol (n-C18:1) transporter via facilitated diffusion (periplasm)
   2-Acyl-sn-glycero-3-phosphoglycerol (n-C18:1) [periplasm] -> 2-Acyl-sn-glycero-3-phosphoglycerol (n-C18:1) [cytosol]

22. 2DHGLCNkt tpp
   H+ [periplasm] + 2-Dehydro-D-gluconate [periplasm] -> H+ [cytosol] + 2-Dehydro-D-gluconate [cytosol]

23. DHCINM transport via diffusion   periplasm
   3,4-Dihydroxy-trans-cinnamate [periplasm] <-> 3,4-Dihydroxy-trans-cinnamate [cytosol]

24. H+/Isovalerate symport (periplasm)
   H+ [periplasm] + 3-Methylbutanoic acid [periplasm] -> H+ [cytosol] + 3-Methylbutanoic acid [cytosol]
   Genes: WP_086088409.1

25. Na+/Isovalerate symport (periplasm)
   Sodium [periplasm] + 3-Methylbutanoic acid [periplasm] -> Sodium [cytosol] + 3-Methylbutanoic acid [cytosol]
   Genes: WP_086088409.1

26. 4 hydroxyphenylacetate transport in via proton symport periplasm
   H+ [periplasm] + 4-Hydroxyphenylacetate [periplasm] -> H+ [cytosol] + 4-Hydroxyphenylacetate [cytosol]
   Genes: WP_086089300.1 or WP_086090940.1

27. Acetate reversible transport via proton symport (periplasm)
   Acetate [periplasm] + H+ [periplasm] <-> Acetate [cytosol] + H+ [cytosol]
   Genes: WP_086088409.1 or WP_086088488.1

28. Na+/Acetate symport (periplasm)
   Acetate [periplasm] + Sodium [periplasm] <-> Acetate [cytosol] + Sodium [cytosol]
   Genes: WP_086088409.1

29. Adenine transport via proton symport (reversible) (periplasm)
   Adenine [periplasm] + H+ [periplasm] <-> Adenine [cytosol] + H+ [cytosol]
   Genes: WP_086087988.1

30. D-alanyl-D-alanine (DalaDala) transport via ABC system (periplasm)
   ATP [cytosol] + H2O [cytosol] + D-Alanyl-D-alanine [periplasm] -> ADP [cytosol] + D-Alanyl-D-alanine [cytosol] + H+ [cytosol] + Phosphate [cytosol]
   Genes: (WP_086088042.1 and WP_086088968.1 and WP_086090715.1 and WP_086090843.1 and WP_086090935.1) or (WP_086088042.1 and WP_086088968.1 and WP_086090715.1 and WP_086090843.1 and WP_086091404.1)

31. L-arginine transport via ABC system (periplasm), EC 3.6.3.21
   ATP [cytosol] + H2O [cytosol] + L-Arginine [periplasm] -> ADP [cytosol] + L-Arginine [cytosol] + H+ [cytosol] + Phosphate [cytosol]
   Genes: (WP_086089709.1 and WP_086089711.1) or (WP_086086178.1 and WP_086090241.1 and WP_086090242.1 and WP_086090243.1)

32. Arsenite transporter via sodium antiport (periplasm)
   Arsenite [cytosol] + Sodium [periplasm] -> Sodium [cytosol] + Arsenite [periplasm]
   Genes: WP_086087728.1

33. L-aspartate transport via ABC system (periplasm), EC 3.6.3.21
   ATP [cytosol] + H2O [cytosol] + L-Aspartate [periplasm] -> ADP [cytosol] + L-Aspartate [cytosol] + H+ [cytosol] + Phosphate [cytosol]
   Genes: WP_086086178.1 and WP_086090241.1 and WP_086090242.1 and WP_086090243.1

34. Aspartate transport via proton symport (2 H) (periplasm)
   L-Aspartate [periplasm] + 2 H+ [periplasm] -> L-Aspartate [cytosol] + 2 H+ [cytosol]
   Genes: WP_086088488.1

35. Butanesulfonate transport via ABC system (periplasm)
   ATP [cytosol] + H2O [cytosol] + Butanesulfonate [periplasm] -> ADP [cytosol] + Butanesulfonate [cytosol] + H+ [cytosol] + Phosphate [cytosol]
   Genes: (WP_086086280.1 and WP_086086884.1 and WP_086091228.1) or (WP_086086280.1 and WP_086087149.1 and WP_086091228.1) or (WP_086086884.1 and WP_086088031.1 and WP_086089001.1) or (WP_086086884.1 and WP_086088611.1 and WP_086091228.1) or (WP_086087149.1 and WP_086088611.1 and WP_086091228.1) or (WP_086087813.1 and WP_086088027.1 and WP_086090792.1) or (WP_086087816.1 and WP_086087819.1 and WP_086088028.1) or (WP_086087816.1 and WP_086088028.1 and WP_086091168.1)

36. Butyrate transport via proton symport, reversible (periplasm)
   Butyrate (n-C4:0) [periplasm] + H+ [periplasm] <-> Butyrate (n-C4:0) [cytosol] + H+ [cytosol]
   Genes: WP_086088409.1

37. Butyrate transport via sodium symport (periplasm)
   Butyrate (n-C4:0) [periplasm] + Sodium [periplasm] -> Butyrate (n-C4:0) [cytosol] + Sodium [cytosol]
   Genes: WP_086088409.1

38. Benzaldehyde transport in via proton symport (periplasm)
   H+ [periplasm] + Benzaldehyde [periplasm] -> H+ [cytosol] + Benzaldehyde [cytosol]

39. Benzoate transport in via proton symport (periplasm)
   H+ [periplasm] + Benzoate [periplasm] -> H+ [cytosol] + Benzoate [cytosol]
   Genes: WP_086087504.1 or WP_086088488.1

40. Calcium transport via ABC system (periplasm), EC 3.6.3.8
   ATP [cytosol] + H2O [cytosol] + Calcium [periplasm] -> ADP [cytosol] + Calcium [cytosol] + H+ [cytosol] + Phosphate [cytosol]
   Genes: WP_086087179.1 or WP_086090722.1

41. L-Cysteinylglycine (Cys-Gly) transport via ABC system (periplasm)
   ATP [cytosol] + H2O [cytosol] + Cys-Gly [periplasm] -> ADP [cytosol] + Cys-Gly [cytosol] + H+ [cytosol] + Phosphate [cytosol]
   Genes: (WP_086088042.1 and WP_086088968.1 and WP_086090715.1 and WP_086090843.1 and WP_086090935.1) or (WP_086088042.1 and WP_086088968.1 and WP_086090715.1 and WP_086090843.1 and WP_086091404.1)

42. CITt kt
   Citrate [periplasm] + H+ [periplasm] -> Citrate [cytosol] + H+ [cytosol]
   Genes: WP_086087106.1

43. CO2 transporter via diffusion (periplasm)
   CO2 [periplasm] <-> CO2 [cytosol]
   Genes: none (spontaneous)

44. L-carnitine outward transport (H+ antiport)
   L-Carnitine [periplasm] + H+ [periplasm] <-> L-Carnitine [cytosol] + H+ [cytosol]

45. D-alanine transport in via proton symport (periplasm)
   D-Alanine [periplasm] + H+ [periplasm] -> D-Alanine [cytosol] + H+ [cytosol]

46. Ethanesulfonate transport via ABC system (periplasm)
   ATP [cytosol] + H2O [cytosol] + Ethanesulfonate [periplasm] -> ADP [cytosol] + Ethanesulfonate [cytosol] + H+ [cytosol] + Phosphate [cytosol]
   Genes: (WP_086086280.1 and WP_086086884.1 and WP_086091228.1) or (WP_086086280.1 and WP_086087149.1 and WP_086091228.1) or (WP_086086884.1 and WP_086088031.1 and WP_086089001.1) or (WP_086086884.1 and WP_086088611.1 and WP_086091228.1) or (WP_086087149.1 and WP_086088611.1 and WP_086091228.1) or (WP_086087420.1 and WP_086087816.1 and WP_086089001.1) or (WP_086087813.1 and WP_086088027.1 and WP_086090792.1)

47. Ethanol reversible transport via diffusion (periplasm)
   Ethanol [periplasm] <-> Ethanol [cytosol]
   Genes: none (spontaneous)

48. Fatty-acid--CoA ligase (isobutanoate transport via vectoral Co-A coupling)
   ATP [cytosol] + CoA [cytosol] + H+ [periplasm] + Isobutyrate [periplasm] -> AMP [cytosol] + H+ [cytosol] + Diphosphate [cytosol] + Isobutyryl-CoA [cytosol]
   Genes: WP_086088117.1

49. Fatty-acid--CoA ligase (butanoate transport via vectoral Co-A coupling)
   ATP [cytosol] + CoA [cytosol] + Butyrate (n-C4:0) [periplasm] + H+ [periplasm] -> AMP [cytosol] + Butanoyl-CoA [cytosol] + H+ [cytosol] + Diphosphate [cytosol]
   Genes: WP_086088117.1

50. Fatty-acid--CoA ligase (isovalerate transport via vectoral Co-A coupling)
   ATP [cytosol] + CoA [cytosol] + H+ [periplasm] + 3-Methylbutanoic acid [periplasm] -> AMP [cytosol] + H+ [cytosol] + Diphosphate [cytosol] + Isovaleryl-CoA [cytosol]
   Genes: WP_086088117.1

51. Enterochelin transport2 via ABC system periplasm
   ATP [cytosol] + Enterochelin [cytosol] + H2O [cytosol] -> ADP [cytosol] + H+ [cytosol] + Phosphate [cytosol] + Enterochelin [periplasm]
   Genes: WP_086089694.1

52. Ferulate transport via diffusion   periplasm
   Ferulate [periplasm] <-> Ferulate [cytosol]

53. Fumarate transport via proton symport (2 H) (periplasm)
   Fumarate [periplasm] + 2 H+ [periplasm] -> Fumarate [cytosol] + 2 H+ [cytosol]
   Genes: WP_086088488.1

54. L-galactonate transport via proton symport (periplasm)
   L-Galactonate [periplasm] + H+ [periplasm] -> L-Galactonate [cytosol] + H+ [cytosol]
   Genes: WP_086089300.1

55. D-gluconate transport via proton symport, reversible (periplasm)
   D-Gluconate [periplasm] + H+ [periplasm] <-> D-Gluconate [cytosol] + H+ [cytosol]

56. L-glutamate transport via ABC system (periplasm), EC 3.6.3.21
   ATP [cytosol] + H2O [cytosol] + L-Glutamate [periplasm] -> ADP [cytosol] + L-Glutamate [cytosol] + H+ [cytosol] + Phosphate [cytosol]
   Genes: WP_086086178.1 and WP_086090241.1 and WP_086090242.1 and WP_086090243.1

57. Glycerol transport via channel (periplasm)
   Glycerol [cytosol] <-> Glycerol [periplasm]
   Genes: none (spontaneous)

58. Reduced glutathione via ABC system (periplasm)
   ATP [cytosol] + H2O [cytosol] + Reduced glutathione [periplasm] -> ADP [cytosol] + Reduced glutathione [cytosol] + H+ [cytosol] + Phosphate [cytosol]
   Genes: (WP_086087212.1 and WP_086088044.1 and WP_086088969.1 and WP_086090717.1) or (WP_086087212.1 and WP_086088967.1 and WP_086088969.1 and WP_086090717.1) or (WP_086088040.1 and WP_086088044.1 and WP_086088969.1 and WP_086090717.1) or (WP_086088040.1 and WP_086088969.1 and WP_086090717.1 and WP_086090718.1)

59. H2O transport via diffusion (periplasm)
   H2O [periplasm] <-> H2O [cytosol]
   Genes: WP_086089551.1 (can also be spontaneous)

60. Hexanoate transport via proton symport, reversible (periplasm)
   H+ [periplasm] + Hexanoate (n-C6:0) [periplasm] <-> H+ [cytosol] + Hexanoate (n-C6:0) [cytosol]

61. L-histidine transport via ABC system (periplasm), EC 3.6.3.21
   ATP [cytosol] + H2O [cytosol] + L-Histidine [periplasm] -> ADP [cytosol] + H+ [cytosol] + L-Histidine [cytosol] + Phosphate [cytosol]
   Genes: (WP_086089709.1 and WP_086089711.1) or (WP_086086178.1 and WP_086090241.1 and WP_086090242.1 and WP_086090243.1)

62. L-histidine reversible transport via proton symport (periplasm)
   H+ [periplasm] + L-Histidine [periplasm] <-> H+ [cytosol] + L-Histidine [cytosol]

63. H+/K+ gastric/non-gastric P-ATPase and ABC ATPase (periplasm), EC 3.6.3.12
   ATP [cytosol] + H2O [cytosol] + Potassium [periplasm] -> ADP [cytosol] + Potassium [cytosol] + Phosphate [cytosol] + H+ [periplasm]
   Genes: WP_086090878.1 and WP_086090879.1 and WP_086090880.1

64. ICITt kt
   H+ [periplasm] + Isocitrate [periplasm] <-> H+ [cytosol] + Isocitrate [cytosol]
   Genes: WP_086087106.1

65. L-isoleucine transport via ABC system (periplasm)
   ATP [cytosol] + H2O [cytosol] + L-Isoleucine [periplasm] -> ADP [cytosol] + H+ [cytosol] + L-Isoleucine [cytosol] + Phosphate [cytosol]
   Genes: (WP_086086178.1 and WP_086090241.1 and WP_086090242.1 and WP_086090243.1) or (WP_086087124.1 and WP_086089062.1 and WP_086089564.1 and WP_086089565.1 and WP_086091543.1) or (WP_086087124.1 and WP_086089564.1 and WP_086089565.1 and WP_086090887.1 and WP_086091543.1) or (WP_086088168.1 and WP_086089564.1 and WP_086089565.1 and WP_086090887.1 and WP_086091543.1) or (WP_086088189.1 and WP_086089563.1 and WP_086089564.1 and WP_086089565.1 and WP_086091543.1) or (WP_086088191.1 and WP_086089562.1 and WP_086089563.1 and WP_086089564.1 and WP_086091543.1) or (WP_086088244.1 and WP_086089062.1 and WP_086089564.1 and WP_086089565.1 and WP_086091543.1) or (WP_086088623.1 and WP_086089564.1 and WP_086091069.1 and WP_086091158.1 and WP_086091543.1) or (WP_086088736.1 and WP_086089052.1 and WP_086089053.1 and WP_086089054.1 and WP_086089056.1)

66. Isethionate transport via ABC system (periplasm)
   ATP [cytosol] + H2O [cytosol] + Isethionic acid [periplasm] -> ADP [cytosol] + H+ [cytosol] + Isethionic acid [cytosol] + Phosphate [cytosol]
   Genes: (WP_086086280.1 and WP_086086884.1 and WP_086091228.1) or (WP_086086280.1 and WP_086087149.1 and WP_086091228.1) or (WP_086086884.1 and WP_086088031.1 and WP_086089001.1) or (WP_086086884.1 and WP_086088611.1 and WP_086091228.1) or (WP_086087149.1 and WP_086088611.1 and WP_086091228.1) or (WP_086087420.1 and WP_086087816.1 and WP_086089001.1) or (WP_086087813.1 and WP_086088027.1 and WP_086090792.1) or (WP_086087816.1 and WP_086087819.1 and WP_086088028.1) or (WP_086087816.1 and WP_086088028.1 and WP_086091168.1)

67. KDO(2)-lipid IV A transport via ABC system (periplasm)
   ATP [cytosol] + H2O [cytosol] + KDO(2)-lipid IV(A) [cytosol] -> ADP [cytosol] + H+ [cytosol] + Phosphate [cytosol] + KDO(2)-lipid IV(A) [periplasm]
   Genes: WP_086089075.1 or WP_086089524.1

68. L-cysteate transport via ABC system (periplasm)
   ATP [cytosol] + H2O [cytosol] + L-Cysteate [periplasm] -> ADP [cytosol] + H+ [cytosol] + Phosphate [cytosol] + L-Cysteate [cytosol]
   Genes: WP_086087813.1 and WP_086088027.1 and WP_086090792.1

69. L-leucine transport via ABC system (periplasm)
   ATP [cytosol] + H2O [cytosol] + L-Leucine [periplasm] -> ADP [cytosol] + H+ [cytosol] + L-Leucine [cytosol] + Phosphate [cytosol]
   Genes: (WP_086086178.1 and WP_086090241.1 and WP_086090242.1 and WP_086090243.1) or (WP_086089564.1 and WP_086089565.1 and WP_086090887.1 and WP_086091543.1) or (WP_086087124.1 and WP_086089062.1 and WP_086089564.1 and WP_086089565.1 and WP_086091543.1) or (WP_086087124.1 and WP_086089564.1 and WP_086089565.1 and WP_086090887.1 and WP_086091543.1) or (WP_086088168.1 and WP_086089564.1 and WP_086089565.1 and WP_086090887.1 and WP_086091543.1) or (WP_086088189.1 and WP_086089563.1 and WP_086089564.1 and WP_086089565.1 and WP_086091543.1) or (WP_086088191.1 and WP_086089562.1 and WP_086089563.1 and WP_086089564.1 and WP_086091543.1) or (WP_086088244.1 and WP_086089062.1 and WP_086089564.1 and WP_086089565.1 and WP_086091543.1) or (WP_086088623.1 and WP_086089564.1 and WP_086091069.1 and WP_086091158.1 and WP_086091543.1) or (WP_086088736.1 and WP_086089052.1 and WP_086089053.1 and WP_086089054.1 and WP_086089056.1) or (WP_086089062.1 and WP_086089564.1 and WP_086089565.1 and WP_086091069.1 and WP_086091543.1) or (WP_086089564.1 and WP_086089565.1 and WP_086090887.1 and WP_086091069.1 and WP_086091543.1)

70. D-Malate transport via proton symport (2 H) (periplasm)
   2 H+ [periplasm] + D-Malate [periplasm] -> 2 H+ [cytosol] + D-Malate [cytosol]
   Genes: WP_086088488.1

71. Malate transport via proton symport (2 H) (periplasm)
   2 H+ [periplasm] + L-Malate [periplasm] -> 2 H+ [cytosol] + L-Malate [cytosol]
   Genes: WP_086088488.1

72. Methanol reversible transport via diffusion (periplasm)
   Methanol [periplasm] <-> Methanol [cytosol]
   Genes: none (spontaneous)

73. L-methionine transport via ABC system (periplasm)
   ATP [cytosol] + H2O [cytosol] + L-Methionine [periplasm] -> ADP [cytosol] + H+ [cytosol] + L-Methionine [cytosol] + Phosphate [cytosol]
   Genes: (WP_086090155.1 and WP_086091599.1) or (WP_086086178.1 and WP_086090241.1 and WP_086090242.1 and WP_086090243.1)

74. Methanesulfonate transport via ABC system (periplasm)
   ATP [cytosol] + H2O [cytosol] + Methanesulfonate [periplasm] -> ADP [cytosol] + H+ [cytosol] + Methanesulfonate [cytosol] + Phosphate [cytosol]
   Genes: (WP_086086280.1 and WP_086086884.1 and WP_086091228.1) or (WP_086086280.1 and WP_086087149.1 and WP_086091228.1) or (WP_086086884.1 and WP_086088031.1 and WP_086089001.1) or (WP_086086884.1 and WP_086088611.1 and WP_086091228.1) or (WP_086087149.1 and WP_086088611.1 and WP_086091228.1) or (WP_086087420.1 and WP_086087816.1 and WP_086089001.1) or (WP_086087813.1 and WP_086088027.1 and WP_086090792.1)

75. Nitrate transport via ABC system (periplasm), EC 3.6.3.26
   ATP [cytosol] + H2O [cytosol] + Nitrate [periplasm] -> ADP [cytosol] + H+ [cytosol] + Nitrate [cytosol] + Phosphate [cytosol]
   Genes: WP_086088978.1 and WP_086088979.1

Subsystem: Transport, Inner Membrane